A KEGG organism pathway
Organism: Ochotona curzoniae (black-lipped pika) (Eukaryotes > Animals > Mammals > Lagomorpha)
Genes are placed on KEGG's reference pathway by orthology. The organism may not use every step.

## Reaction sequence 1
1. L-Glutamate => 4-Aminobutanoate. L-Glutamate <=> 4-Aminobutanoate + CO2 (R00261, EC 4.1.1.15). Catalysed by glutamate decarboxylase: GAD1 (121150891), GAD2 (121161619).
2. 4-Aminobutanoate <=> Succinate semialdehyde. 4-Aminobutanoate + 2-Oxoglutarate <=> Succinate semialdehyde + L-Glutamate (R01648, EC 2.6.1.19). Catalysed by 4-aminobutyrate aminotransferase / (S)-3-amino-2-methylpropionate transaminase: ABAT (121152043).
3. Succinate semialdehyde => Succinate. Succinate semialdehyde + NAD+ + H2O <=> Succinate + NADH + H+ (R00713, EC 1.2.1.24). Catalysed by succinate-semialdehyde dehydrogenase: ALDH5A1 (121147776).

## Reaction sequence 2 (genes listed for only part of it)
1. Acetyl-CoA <=> Acetoacetyl-CoA. 2 Acetyl-CoA <=> CoA + Acetoacetyl-CoA (R00238, EC 2.3.1.9). Catalysed by acetyl-CoA C-acetyltransferase: ACAT2 (121146006), ACAT1 (121154087).
2. Acetoacetyl-CoA + Acetyl-CoA => (S)-3-Hydroxy-3-methylglutaryl-CoA. (S)-3-Hydroxy-3-methylglutaryl-CoA + CoA <=> Acetyl-CoA + H2O + Acetoacetyl-CoA (R01978, EC 2.3.3.10). Catalysed by hydroxymethylglutaryl-CoA synthase: HMGCS1 (121154509), 121166471, HMGCS2 (121168498).
3. (S)-3-Hydroxy-3-methylglutaryl-CoA => Acetoacetate + Acetyl-CoA. (S)-3-Hydroxy-3-methylglutaryl-CoA <=> Acetyl-CoA + Acetoacetate (R01360, EC 4.1.3.4). Catalysed by hydroxymethylglutaryl-CoA lyase: HMGCL (121156031), HMGCLL1 (121158686).
4. Acetoacetate <=> (R)-3-Hydroxybutanoate. (R)-3-Hydroxybutanoate + NAD+ <=> Acetoacetate + NADH + H+ (R01361, EC 1.1.1.30). Catalysed by 3-hydroxybutyrate dehydrogenase: BDH1 (121171236).
5. From the product of step 3: Acetoacetate => Acetone. Reaction R01366. No gene is listed for this step.

## Further reactions
  Acetoacetate <=> Acetoacetyl-CoA. Succinyl-CoA + Acetoacetate <=> Succinate + Acetoacetyl-CoA (R00410, EC 2.8.3.5). Catalysed by 3-oxoacid CoA-transferase: OXCT1 (121154502).
  Acetoacetate => Acetoacetyl-CoA. ATP + Acetoacetate + CoA <=> AMP + Diphosphate + Acetoacetyl-CoA (R01357, EC 6.2.1.16). Catalysed by acetoacetyl-CoA synthetase: AACS (121160940).
  Butanoyl-CoA => Crotonoyl-CoA. Butanoyl-CoA + FAD <=> FADH2 + Crotonoyl-CoA (R01175, EC 1.3.8.1). Catalysed by butyryl-CoA dehydrogenase: ACADS (121172054).
  Butanoic acid => Butanoyl-CoA. ATP + Butanoic acid + CoA <=> AMP + Diphosphate + Butanoyl-CoA (R01176, EC 6.2.1.2). Catalysed by medium-chain acyl-CoA ligase / lipoate-activating enzyme: 121152028.
  Crotonoyl-CoA <=> (S)-3-Hydroxybutanoyl-CoA. (S)-3-Hydroxybutanoyl-CoA <=> Crotonoyl-CoA + H2O (R03026, EC 4.2.1.17). Catalysed by enoyl-CoA hydratase: ECHS1 (121164038); enoyl-CoA hydratase / 3-hydroxyacyl-CoA dehydrogenase / 3,2-trans-enoyl-CoA isomerase: EHHADH (121171334); enoyl-CoA hydratase / long-chain 3-hydroxyacyl-CoA dehydrogenase: HADHA (121164735).
  (S)-3-Hydroxybutanoyl-CoA <=> Acetoacetyl-CoA. (S)-3-Hydroxybutanoyl-CoA + NAD+ <=> Acetoacetyl-CoA + NADH + H+ (R01975, EC 1.1.1.35). Catalysed by 3-hydroxyacyl-CoA dehydrogenase: HADH (121147086); enoyl-CoA hydratase / 3-hydroxyacyl-CoA dehydrogenase / 3,2-trans-enoyl-CoA isomerase: EHHADH.
  2-Oxoglutarate => 2-Hydroxyglutarate. 2-Hydroxyglutarate + FAD <=> 2-Oxoglutarate + FADH2 (R03534, EC 1.1.99.2). Catalysed by 2-hydroxyglutarate dehydrogenase: L2HGDH (121148841).

The pathway described above: Butanoate metabolism - Ochotona curzoniae (black-lipped pika)
KEGG pathway ocz00650
Class: Metabolism > Carbohydrate metabolism

## Modules complete in this genome
  GABA (gamma-Aminobutyrate) shunt (M00027)
